# Mycolic acid biosynthesis - Edwardsiella hoshinae
KEGG pathway eho00074
Organism: Edwardsiella hoshinae (Prokaryotes > Bacteria > Enterobacteria > Edwardsiella)
Derived from the reference map by orthology, which does not show that the pathway is active here.
Only part of this genome's gene assignments is listed here.
Class: Metabolism > Lipid metabolism

Mycolic acids are alpha-alkyl, beta-hydroxy long-chain fatty acids, which are essential components of the cell walls of mycobacteria and related bacteria such as Nocardia and Rhodococcus. The structures of mycolic acids are composed of a meromycolic chain and an alpha-branch. Functional groups and carbon chain lengths vary depending on the genus, species and strain levels of bacteria. Corynebacteria also synthesize mycolic acids, called corynomycolic acids, which are shorter and less modified than mycobacterial mycolic acids. In mycobacteria, the biosynthetic pathway starts with de novo synthesis and elongation of fatty acids by FAS I and FAS II, respectively. FAS II products undergo further elongation, desaturation and modification to produce meromycolic acids, while carboxylation of very-long-chain acyl-CoA further elongated by FAS I yields carboxyacyl-CoA (alpha-branch). Mycolic beta-ketoester formed by condensation of the activated meromycolic chain and the carboxylated acyl chain, upon reduction, leads to the mature mycolate, TMM (trehalose monomycolate). Mycolyltransferase (Ag85) then catalyzes the transfer of a mycolate from TMM to the cell wall arabinogalactan and to other TMMs to form mAGP and TDM (trehalose dimycolate), respectively.

## Reactions
* Malonyl-CoA + Acyl-carrier protein => Malonyl-[acyl-carrier protein]. Malonyl-CoA + Acyl-carrier protein <=> CoA + Malonyl-[acyl-carrier protein] (R01626, EC 2.3.1.39). Catalysed by [acyl-carrier-protein] S-malonyltransferase: A9798_06475.
* Apo-[acyl-carrier protein] => Acyl-carrier protein. CoA + Apo-[acyl-carrier protein] <=> Adenosine 3',5'-bisphosphate + Acyl-carrier protein (R01625, EC 2.7.8.7). Catalysed by holo-[acyl-carrier protein] synthase: acpS (A9798_03610).
